MapMan bin: Protein biosynthesis > organelle machinery > mitochondrial ribosome biogenesis > mitochondrial tRNA import system > import factor (TRIC)
Species: Glycine max
Database: MapMan bin assignment (MapMan store resource 533)
Identifier: 17.6.1.5.1
Parent bin: Protein biosynthesis > organelle machinery > mitochondrial ribosome biogenesis > mitochondrial tRNA import system

Genes assigned to this bin (2):
- LOC100775460 (chloroplastic import inner membrane translocase subunit HP30-2)
- LOC100813121 (chloroplastic import inner membrane translocase subunit HP30-2)
